MapMan bin: Amino acid metabolism > degradation > proline > delta-1-pyrroline-5-carboxylate dehydrogenase
Species: Hordeum vulgare
Database: MapMan bin assignment (PLAZA 5.0)
Identifier: 4.2.3.2
Parent bin: Amino acid metabolism > degradation > proline

Genes assigned to this bin (1):
- Horvu_MOREX_1H01G519300
